Path2Models BMID000000141476: One carbon pool by folate
Organism: cyanobacterium UCYN-A
12 reactions and 6 genes.
The model assigns no subsystems; reactions are grouped by the KEGG pathway of their KEGG reaction, so a group may be only a fragment of its pathway. Arrows are two-way because the pipeline did not curate directions.

1. 5,10-Methylenetetrahydrofolate:dUMP C-methyltransferase (MNXR5095_i), EC 2.1.1.45
   (6R)-5,10-methylenetetrahydrofolate + dUMP ⇌ dTMP + dihydrofolate(2-)  (intracellular)
   Genes: UCYN_11440 or MetaCyc_GI71_1111_MONOMER

2. 5,6,7,8-tetrahydrofolate:NADP+ oxidoreductase (MNXR1561_i), EC 1.5.1.3
   H(+) + dihydrofolate(2-) + NADPH ⇌ NADP(+) + (6S)-5,6,7,8-tetrahydrofolate  (intracellular)
   Genes: MetaCyc_GI71_791_MONOMER

3. 5,10-methylenetetrahydrofolate:NADP+ oxidoreductase (MNXR3642_i), EC 1.5.1.5
   (6R)-5,10-methylenetetrahydrofolate + NADP(+) ⇌ (6R)-5,10-methenyltetrahydrofolate + NADPH  (intracellular)

4. S-Aminomethyldihydrolipoylprotein:(6S)-tetrahydrofolate aminomethyltransferase (ammonia-forming) (MNXR55428_i), EC 2.1.2.10
   H2O + (6R)-5,10-methenyltetrahydrofolate ⇌ H(+) + 5-Formyltetrahydrofolate  (intracellular)
   Genes: UCYN_11620

5. 5,10-Methenyltetrahydrofolate 5-hydrolase (decyclizing) (MNXR3641_i), EC 3.5.4.9, 6.3.4.3
   H2O + (6R)-5,10-methenyltetrahydrofolate ⇌ H(+) + 10-formyltetrahydrofolate(2-)  (intracellular)

6. Formate:tetrahydrofolate ligase (ADP-forming) (MNXR2319_i), EC 3.5.4.9, 6.3.4.3
   ATP + formate + (6S)-5,6,7,8-tetrahydrofolate ⇌ 10-formyltetrahydrofolate(2-) + ADP + phosphate  (intracellular)

7. 10-Formyltetrahydrofolate amidohydrolase (MNXR2317_i), EC 3.5.1.10
   H2O + 10-formyltetrahydrofolate(2-) ⇌ H(+) + formate + (6S)-5,6,7,8-tetrahydrofolate  (intracellular)

8. 5,10-Methylenetetrahydrofolate:glycine hydroxymethyltransferase (MNXR2619_i), EC 2.1.2.1
   (6R)-5,10-methylenetetrahydrofolate + H2O + glycine ⇌ L-serine + (6S)-5,6,7,8-tetrahydrofolate  (intracellular)
   Genes: UCYN_00480 or UCYN_11620 or MetaCyc_GI71_42_MONOMER

9. S-aminomethyldihydrolipoylprotein:(6S)-tetrahydrofolate aminomethyltransferase (ammonia-forming) (MNXR55550_i), EC 2.1.2.10
   NH4(+) + dihydrolipoylprotein + (6R)-5,10-methylenetetrahydrofolate ⇌ (6S)-5,6,7,8-tetrahydrofolate + S(8)-aminomethyldihydrolipoylprotein  (intracellular)
   Genes: UCYN_11620 or UCYN_00480

10. 5,10-Methylenetetrahydrofolate:D-alanine 2-hydroxymethyltransferase (MNXR14750_i), EC 2.1.2.7
   D-alanine zwitterion + (6R)-5,10-methylenetetrahydrofolate + H2O ⇌ 2-methylserine zwitterion + (6S)-5,6,7,8-tetrahydrofolate  (intracellular)
   Genes: UCYN_00480 or UCYN_11620

11. 5-Methyltetrahydrofolate:L-homocysteine S-methyltransferase (MNXR3495_i), EC 2.1.1.13, 2.1.1.14
   L-methionine zwitterion + (6S)-5,6,7,8-tetrahydrofolate ⇌ homocysteine zwitterion + 5-methyltetrahydrofolate(2-)  (intracellular)

12. 5-methyltetrahydrofolate:NAD+ oxidoreductase (MNXR3644_i), EC 1.5.1.20
   H(+) + NADH(2-) + (6R)-5,10-methylenetetrahydrofolate ⇌ 5-methyltetrahydrofolate(2-) + NAD(+)  (intracellular)